AMP biosynthesis via salvage pathway in Streptoalloteichus hindustanus

Class: Purine metabolism. Proteins placed by automatic annotation (unreviewed entries).

Sub-pathway: AMP from ADP
Step 1 of 1: adenylate kinase (EC 2.7.4.3). Genes: adk (SAMN05444320_10173, A0A1M4TG44)
  AMP + ATP = 2 ADP [RHEA:12973]

Sub-pathway: AMP from adenine
Step 1 of 1: adenine phosphoribosyltransferase (EC 2.4.2.7). Genes: apt (SAMN05444320_106485, A0A1M5HBB6)
  AMP + diphosphate = 5-phospho-alpha-D-ribose 1-diphosphate + adenine [RHEA:16609]
